One subsystem of Path2Models BMID000000142031, a genome-scale metabolic model of Mycobacterium canettii (strain CIPT 140010059): 18 reactions and 29 genes.
The model assigns no subsystems; reactions are grouped by the KEGG pathway of their KEGG reaction, so a group may be only a fragment of its pathway. Arrows are two-way because the pipeline did not curate directions.

1. Acetyl-CoA:acetyl-CoA C-acetyltransferase, EC 2.3.1.16, 2.3.1.9
   CoA + acetoacetyl-CoA(4-) <-> 2 acetyl-CoA(4-)  (intracellular)
   Genes: MCAN_RS01320 or MCAN_RS04495 or MCAN_RS04780 or MCAN_RS05705 or MCAN_RS06055 or MCAN_RS07060 or MCAN_RS09825 or MCAN_RS18555 or MCAN_RS18675 or fadA6

2. 1-Deoxy-D-xylulose-5-phosphate pyruvate-lyase (carboxylating), EC 2.2.1.7
   H(+) + pyruvate + D-glyceraldehyde 3-phosphate <-> CO(2) + 1-deoxy-D-xylulose 5-phosphate(2-)  (intracellular)
   Genes: dxs or MCAN_RS17910 or MetaCyc_GJCJ_2736_MONOMER or MetaCyc_GJCJ_3437_MONOMER

3. 1-Deoxy-D-xylulose-5-phosphate isomeroreductase, EC 1.1.1.267
   H(+) + NADPH + 1-deoxy-D-xylulose 5-phosphate(2-) <-> 2-C-methyl-D-erythritol 4-phosphate(2-) + NADP(+)  (intracellular)
   Genes: dxr

4. CTP: 2-C-Methyl-D-erythritol 4-phosphate cytidylyltransferase, EC 2.7.7.60
   H(+) + diphosphate(3-) + 4-CDP-2-C-methyl-D-erythritol(2-) <-> H(+) + 2-C-methyl-D-erythritol 4-phosphate(2-) + CTP(3-)  (intracellular)
   Genes: ispD

5. dimethyallyl diphosphate:NADP+ oxidoreductase, EC 1.17.1.2
   Dimethylallyl diphosphate + H2O + NADP(+) <-> H(+) + NADPH + 1-hydroxy-2-methyl-2-(E)-butenyl 4-diphosphate  (intracellular)
   Genes: MCAN_RS05920 or ispH

6. (E)-4-hydroxy-3-methylbut-2-en-1-yl-diphosphate:oxidized ferredoxin oxidoreductase (hydrating), EC 1.17.7.1
   H(+) + 2-C-methyl-D-erythritol 2,4-cyclic diphosphate(2-) + 2 reduced ferredoxin <-> 2 oxidized ferredoxin + H2O + 1-hydroxy-2-methyl-2-(E)-butenyl 4-diphosphate  (intracellular)
   Genes: ispG or MetaCyc_GJCJ_2918_MONOMER

7. R08210, EC 1.17.1.2
   Dimethylallyl diphosphate + H2O + NAD(+) <-> H(+) + NADH(2-) + 1-hydroxy-2-methyl-2-(E)-butenyl 4-diphosphate  (intracellular)
   Genes: MCAN_RS05920 or ispH

8. isopentenyl-diphosphate:NAD(P)+ oxidoreductase, EC 1.17.1.2
   H2O + NADP(+) + Isopentenyl diphosphate <-> H(+) + NADPH + 1-hydroxy-2-methyl-2-(E)-butenyl 4-diphosphate  (intracellular)
   Genes: MCAN_RS05920 or ispH

9. isopentenyl-diphosphate:NAD+ oxidoreductase, EC 1.17.1.2
   H2O + NAD(+) + Isopentenyl diphosphate <-> H(+) + NADH(2-) + 1-hydroxy-2-methyl-2-(E)-butenyl 4-diphosphate  (intracellular)
   Genes: MCAN_RS05920 or ispH

10. ATP:4-(Cytidine 5'-diphospho)-2-C-methyl-D-erythritol 2-phosphotransferase, EC 2.7.1.148
   H(+) + 4-CDP-2-C-methyl-D-erythritol 2-phosphate + ADP <-> 4-CDP-2-C-methyl-D-erythritol(2-) + ATP  (intracellular)
   Genes: MCAN_RS05325

11. 2-Phospho-4-(cytidine 5'-diphospho)-2-C-methyl-D-erythritol CMP-lyase (cyclizing), EC 4.6.1.12
   4-CDP-2-C-methyl-D-erythritol 2-phosphate <-> 2-C-methyl-D-erythritol 2,4-cyclic diphosphate(2-) + CMP  (intracellular)
   Genes: ispF

12. Isopentenyl-diphosphate delta3-delta2-isomerase, EC 5.3.3.2
   Dimethylallyl diphosphate <-> Isopentenyl diphosphate  (intracellular)
   Genes: idi

13. GPPSYN-RXN, EC 2.5.1.1, 2.5.1.10, 2.5.1.29
   Dimethylallyl diphosphate + Isopentenyl diphosphate <-> Geranyl diphosphate + diphosphate(3-)  (intracellular)
   Genes: idsA2 or idsB

14. Z-farnesyl diphosphate synthase, EC 2.5.1.68
   3 H(+) + Geranyl diphosphate + Isopentenyl diphosphate <-> diphosphate(3-) + (2Z,6E)-Farnesyl diphosphate  (intracellular)
   Genes: MCAN_RS05770

15. (2Z,6E)-farnesyl-diphosphate:isopentenyl-diphosphate farnesylcistransferase (adding 7 isopentenyl units), EC 2.5.1.86
   7 Isopentenyl diphosphate + (2Z,6E)-Farnesyl diphosphate <-> 7 diphosphate(3-) + ω, mono-trans,octa-cis-decaprenyl diphosphate  (intracellular)
   Genes: MetaCyc_GJCJ_2412_MONOMER

16. Geranyl-diphosphate:isopentenyl-diphosphate geranyltrans-transferase, EC 2.5.1.1, 2.5.1.10, 2.5.1.29
   Geranyl diphosphate + Isopentenyl diphosphate <-> diphosphate(3-) + Farnesyl diphosphate  (intracellular)
   Genes: idsA2 or idsB

17. trans,trans-Farnesyl-diphosphate:isopentenyl-diphosphate farnesyltranstransferase, EC 2.5.1.29
   Farnesyl diphosphate + Isopentenyl diphosphate <-> diphosphate(3-) + Geranylgeranyl diphosphate  (intracellular)
   Genes: idsA2 or idsB or MetaCyc_GJCJ_2211_MONOMER

18. (2E,6E)-farnesyl-diphosphate:isopentenyl-diphosphate farnesyltranstransferase (adding 4 isopentenyl units), EC 2.5.1.30
   Farnesyl diphosphate + 4 Isopentenyl diphosphate <-> 4 diphosphate(3-) + all-trans-Heptaprenyl diphosphate  (intracellular)
   Genes: grcC or grcC

Subsystem: Terpenoid backbone biosynthesis